A KEGG organism pathway
Organism: Tyto alba (Barn owl) (Eukaryotes > Animals > Birds > Strigiformes)
Projected from a reference pathway through KEGG orthologs, so not all of it need apply to this organism.

[Reaction sequence 1]
Step 1: Acetyl-[acyl-carrier protein] + Malonyl-[acyl-carrier protein] => Acetoacetyl-[acp]. Acetyl-[acyl-carrier protein] + Malonyl-[acyl-carrier protein] <=> Acetoacetyl-[acp] + CO2 + Acyl-carrier protein (R04355, EC 2.3.1.179, 2.3.1.85). Catalysed by fatty acid synthase, animal type: FASN (104367309); 3-oxoacyl-[acyl-carrier-protein] synthase II: OXSM (104357687).
Step 2: Acetoacetyl-[acp] <=> (3R)-3-Hydroxybutanoyl-[acyl-carrier protein]. (3R)-3-Hydroxybutanoyl-[acyl-carrier protein] + NADP+ <=> Acetoacetyl-[acp] + NADPH + H+ (R04533, EC 2.3.1.85, 1.1.1.-). Catalysed by fatty acid synthase, animal type: FASN; carbonyl reductase 4 / 3-oxoacyl-[acyl-carrier protein] reductase beta subunit: CBR4 (104356221).
Step 3: (3R)-3-Hydroxybutanoyl-[acyl-carrier protein] <=> But-2-enoyl-[acyl-carrier protein]. (3R)-3-Hydroxybutanoyl-[acyl-carrier protein] <=> But-2-enoyl-[acyl-carrier protein] + H2O (R04428, EC 2.3.1.85, 4.2.1.-). Catalysed by fatty acid synthase, animal type: FASN; 3-hydroxyacyl-thioester dehydratase, animal type: HTD2 (104355952).
Step 4: But-2-enoyl-[acyl-carrier protein] <=> Butyryl-[acp]. Butyryl-[acp] + NADP+ <=> But-2-enoyl-[acyl-carrier protein] + NADPH + H+ (R04430, EC 2.3.1.85, 1.3.1.-). Catalysed by fatty acid synthase, animal type: FASN; mitochondrial enoyl-[acyl-carrier protein] reductase / trans-2-enoyl-CoA reductase: MECR (104360966).
Step 5: Butyryl-[acp] + Malonyl-[acyl-carrier protein] => 3-Oxohexanoyl-[acp]. Butyryl-[acp] + Malonyl-[acyl-carrier protein] <=> 3-Oxohexanoyl-[acp] + CO2 + Acyl-carrier protein (R04952, EC 2.3.1.179, 2.3.1.85). Catalysed by fatty acid synthase, animal type: FASN; 3-oxoacyl-[acyl-carrier-protein] synthase II: OXSM.
Step 6: 3-Oxohexanoyl-[acp] <=> (3R)-3-Hydroxyhexanoyl-[acyl-carrier protein]. (3R)-3-Hydroxyhexanoyl-[acyl-carrier protein] + NADP+ <=> 3-Oxohexanoyl-[acp] + NADPH + H+ (R04953, EC 2.3.1.85, 1.1.1.-). Catalysed by fatty acid synthase, animal type: FASN; carbonyl reductase 4 / 3-oxoacyl-[acyl-carrier protein] reductase beta subunit: CBR4.
Step 7: (3R)-3-Hydroxyhexanoyl-[acyl-carrier protein] <=> trans-Hex-2-enoyl-[acp]. (3R)-3-Hydroxyhexanoyl-[acyl-carrier protein] <=> trans-Hex-2-enoyl-[acp] + H2O (R04954, EC 2.3.1.85, 4.2.1.-). Catalysed by fatty acid synthase, animal type: FASN; 3-hydroxyacyl-thioester dehydratase, animal type: HTD2.
Step 8: trans-Hex-2-enoyl-[acp] <=> Hexanoyl-[acp]. Hexanoyl-[acp] + NADP+ <=> trans-Hex-2-enoyl-[acp] + NADPH + H+ (R04956, EC 2.3.1.85, 1.3.1.-). Catalysed by fatty acid synthase, animal type: FASN; mitochondrial enoyl-[acyl-carrier protein] reductase / trans-2-enoyl-CoA reductase: MECR.
Step 9: Hexanoyl-[acp] + Malonyl-[acyl-carrier protein] => 3-Oxooctanoyl-[acp]. Hexanoyl-[acp] + Malonyl-[acyl-carrier protein] <=> 3-Oxooctanoyl-[acp] + CO2 + Acyl-carrier protein (R04957, EC 2.3.1.179, 2.3.1.85). Catalysed by fatty acid synthase, animal type: FASN; 3-oxoacyl-[acyl-carrier-protein] synthase II: OXSM.
Step 10: 3-Oxooctanoyl-[acp] <=> (3R)-3-Hydroxyoctanoyl-[acyl-carrier protein]. (3R)-3-Hydroxyoctanoyl-[acyl-carrier protein] + NADP+ <=> 3-Oxooctanoyl-[acp] + NADPH + H+ (R04536, EC 2.3.1.85, 1.1.1.-). Catalysed by fatty acid synthase, animal type: FASN; carbonyl reductase 4 / 3-oxoacyl-[acyl-carrier protein] reductase beta subunit: CBR4.
Step 11: (3R)-3-Hydroxyoctanoyl-[acyl-carrier protein] <=> trans-Oct-2-enoyl-[acp]. (3R)-3-Hydroxyoctanoyl-[acyl-carrier protein] <=> trans-Oct-2-enoyl-[acp] + H2O (R04537, EC 2.3.1.85, 4.2.1.-). Catalysed by fatty acid synthase, animal type: FASN; 3-hydroxyacyl-thioester dehydratase, animal type: HTD2.
Step 12: trans-Oct-2-enoyl-[acp] <=> Octanoyl-[acp]. Octanoyl-[acp] + NADP+ <=> trans-Oct-2-enoyl-[acp] + NADPH + H+ (R04959, EC 2.3.1.85, 1.3.1.-). Catalysed by fatty acid synthase, animal type: FASN; mitochondrial enoyl-[acyl-carrier protein] reductase / trans-2-enoyl-CoA reductase: MECR.
Step 13: Octanoyl-[acp] + Malonyl-[acyl-carrier protein] => 3-Oxodecanoyl-[acp]. Octanoyl-[acp] + Malonyl-[acyl-carrier protein] <=> 3-Oxodecanoyl-[acp] + CO2 + Acyl-carrier protein (R04960, EC 2.3.1.179, 2.3.1.85). Catalysed by fatty acid synthase, animal type: FASN; 3-oxoacyl-[acyl-carrier-protein] synthase II: OXSM.
Step 14: 3-Oxodecanoyl-[acp] <=> (3R)-3-Hydroxydecanoyl-[acyl-carrier protein]. (3R)-3-Hydroxydecanoyl-[acyl-carrier protein] + NADP+ <=> 3-Oxodecanoyl-[acp] + NADPH (R04534, EC 2.3.1.85, 1.1.1.-). Catalysed by fatty acid synthase, animal type: FASN; carbonyl reductase 4 / 3-oxoacyl-[acyl-carrier protein] reductase beta subunit: CBR4.
Step 15: (3R)-3-Hydroxydecanoyl-[acyl-carrier protein] <=> trans-Dec-2-enoyl-[acp]. (3R)-3-Hydroxydecanoyl-[acyl-carrier protein] <=> trans-Dec-2-enoyl-[acp] + H2O (R04535, EC 2.3.1.85, 4.2.1.-). Catalysed by fatty acid synthase, animal type: FASN; 3-hydroxyacyl-thioester dehydratase, animal type: HTD2.
Step 16: trans-Dec-2-enoyl-[acp] <=> Decanoyl-[acp]. Decanoyl-[acp] + NADP+ <=> trans-Dec-2-enoyl-[acp] + NADPH + H+ (R04962, EC 2.3.1.85, 1.3.1.-). Catalysed by fatty acid synthase, animal type: FASN; mitochondrial enoyl-[acyl-carrier protein] reductase / trans-2-enoyl-CoA reductase: MECR.
Step 17: Decanoyl-[acp] + Malonyl-[acyl-carrier protein] => 3-Oxododecanoyl-[acp]. Decanoyl-[acp] + Malonyl-[acyl-carrier protein] <=> 3-Oxododecanoyl-[acp] + CO2 + Acyl-carrier protein (R04963, EC 2.3.1.179, 2.3.1.85). Catalysed by fatty acid synthase, animal type: FASN; 3-oxoacyl-[acyl-carrier-protein] synthase II: OXSM.
Step 18: 3-Oxododecanoyl-[acp] <=> (3R)-3-Hydroxydodecanoyl-[acyl-carrier protein]. (3R)-3-Hydroxydodecanoyl-[acyl-carrier protein] + NADP+ <=> 3-Oxododecanoyl-[acp] + NADPH + H+ (R04964, EC 2.3.1.85, 1.1.1.-). Catalysed by fatty acid synthase, animal type: FASN; carbonyl reductase 4 / 3-oxoacyl-[acyl-carrier protein] reductase beta subunit: CBR4.
Step 19: (3R)-3-Hydroxydodecanoyl-[acyl-carrier protein] <=> trans-Dodec-2-enoyl-[acp]. (3R)-3-Hydroxydodecanoyl-[acyl-carrier protein] <=> trans-Dodec-2-enoyl-[acp] + H2O (R04965, EC 2.3.1.85, 4.2.1.-). Catalysed by fatty acid synthase, animal type: FASN; 3-hydroxyacyl-thioester dehydratase, animal type: HTD2.
Step 20: trans-Dodec-2-enoyl-[acp] <=> Dodecanoyl-[acyl-carrier protein]. Dodecanoyl-[acyl-carrier protein] + NADP+ <=> trans-Dodec-2-enoyl-[acp] + NADPH + H+ (R04725, EC 2.3.1.85, 1.3.1.-). Catalysed by fatty acid synthase, animal type: FASN; mitochondrial enoyl-[acyl-carrier protein] reductase / trans-2-enoyl-CoA reductase: MECR.
Step 21: Dodecanoyl-[acyl-carrier protein] + Malonyl-[acyl-carrier protein] => 3-Oxotetradecanoyl-[acp]. Dodecanoyl-[acyl-carrier protein] + Malonyl-[acyl-carrier protein] <=> 3-Oxotetradecanoyl-[acp] + CO2 + Acyl-carrier protein (R04726, EC 2.3.1.179, 2.3.1.85). Catalysed by fatty acid synthase, animal type: FASN; 3-oxoacyl-[acyl-carrier-protein] synthase II: OXSM.
Step 22: 3-Oxotetradecanoyl-[acp] <=> (3R)-3-Hydroxytetradecanoyl-[acyl-carrier protein]. (3R)-3-Hydroxytetradecanoyl-[acyl-carrier protein] + NADP+ <=> 3-Oxotetradecanoyl-[acp] + NADPH + H+ (R04566, EC 2.3.1.85, 1.1.1.-). Catalysed by fatty acid synthase, animal type: FASN; carbonyl reductase 4 / 3-oxoacyl-[acyl-carrier protein] reductase beta subunit: CBR4.
Step 23: (3R)-3-Hydroxytetradecanoyl-[acyl-carrier protein] <=> trans-Tetradec-2-enoyl-[acp]. (3R)-3-Hydroxytetradecanoyl-[acyl-carrier protein] <=> trans-Tetradec-2-enoyl-[acp] + H2O (R04568, EC 2.3.1.85, 4.2.1.-). Catalysed by fatty acid synthase, animal type: FASN; 3-hydroxyacyl-thioester dehydratase, animal type: HTD2.
Step 24: trans-Tetradec-2-enoyl-[acp] <=> Tetradecanoyl-[acp]. Tetradecanoyl-[acp] + NADP+ <=> trans-Tetradec-2-enoyl-[acp] + NADPH + H+ (R04967, EC 2.3.1.85, 1.3.1.-). Catalysed by fatty acid synthase, animal type: FASN; mitochondrial enoyl-[acyl-carrier protein] reductase / trans-2-enoyl-CoA reductase: MECR.
Step 25: Tetradecanoyl-[acp] + Malonyl-[acyl-carrier protein] => 3-Oxohexadecanoyl-[acp]. Tetradecanoyl-[acp] + Malonyl-[acyl-carrier protein] <=> 3-Oxohexadecanoyl-[acp] + CO2 + Acyl-carrier protein (R04968, EC 2.3.1.179, 2.3.1.85). Catalysed by fatty acid synthase, animal type: FASN; 3-oxoacyl-[acyl-carrier-protein] synthase II: OXSM.
Step 26: 3-Oxohexadecanoyl-[acp] <=> (3R)-3-Hydroxypalmitoyl-[acyl-carrier protein]. (3R)-3-Hydroxypalmitoyl-[acyl-carrier protein] + NADP+ <=> 3-Oxohexadecanoyl-[acp] + NADPH + H+ (R04543, EC 2.3.1.85, 1.1.1.-). Catalysed by fatty acid synthase, animal type: FASN; carbonyl reductase 4 / 3-oxoacyl-[acyl-carrier protein] reductase beta subunit: CBR4.
Step 27: (3R)-3-Hydroxypalmitoyl-[acyl-carrier protein] <=> trans-Hexadec-2-enoyl-[acp]. (3R)-3-Hydroxypalmitoyl-[acyl-carrier protein] <=> trans-Hexadec-2-enoyl-[acp] + H2O (R04544, EC 2.3.1.85, 4.2.1.-). Catalysed by fatty acid synthase, animal type: FASN; 3-hydroxyacyl-thioester dehydratase, animal type: HTD2.
Step 28: trans-Hexadec-2-enoyl-[acp] <=> Hexadecanoyl-[acp]. Hexadecanoyl-[acp] + NADP+ <=> trans-Hexadec-2-enoyl-[acp] + NADPH + H+ (R04970, EC 2.3.1.85, 1.3.1.-). Catalysed by fatty acid synthase, animal type: FASN; mitochondrial enoyl-[acyl-carrier protein] reductase / trans-2-enoyl-CoA reductase: MECR.

[Reaction sequence 2]
Step 1: Acetyl-CoA <=> Malonyl-CoA. ATP + Acetyl-CoA + HCO3- <=> ADP + Orthophosphate + Malonyl-CoA (R00742, EC 6.4.1.2). Catalysed by acetyl-CoA carboxylase / biotin carboxylase 2: ACACB (104361116); acetyl-CoA carboxylase / biotin carboxylase 1: ACACA (104367527).
Step 2: Malonyl-CoA => Malonyl-[acyl-carrier protein]. Malonyl-CoA + Acyl-carrier protein <=> CoA + Malonyl-[acyl-carrier protein] (R01626, EC 2.3.1.39, 2.3.1.85). Catalysed by [acyl-carrier-protein] S-malonyltransferase: MCAT (104359937); fatty acid synthase, animal type: FASN.
Step 3: From the substrate of step 1: Acetyl-CoA => Acetyl-[acyl-carrier protein]. Acetyl-CoA + Acyl-carrier protein <=> CoA + Acetyl-[acyl-carrier protein] (R01624, EC 2.3.1.85). Catalysed by fatty acid synthase, animal type: FASN.
Step 4: Acetyl-[acyl-carrier protein] + Malonyl-[acyl-carrier protein] => Acetoacetyl-[acp]. Reaction R04355 (FASN, OXSM), as in step 1 of reaction sequence 1.

[Further reactions]
  Hexadecanoic acid => Palmitoyl-CoA. ATP + Hexadecanoic acid + CoA <=> AMP + Palmitoyl-CoA + Diphosphate (R01280, EC 6.2.1.3). Catalysed by long-chain-fatty-acid---CoA ligase: ACSL3 (104355955), ACSL1 (104359545), ACSL4 (104361912), ACSL6 (104363817), ACSL5 (104366952); long-chain-fatty-acid---CoA ligase: ACSBG1 (104361009), ACSBG2 (104367623).
  Acyl-[acyl-carrier protein] + Malonyl-[acyl-carrier protein] => 3-Oxoacyl-[acyl-carrier protein]. Acyl-[acyl-carrier protein] + Malonyl-[acyl-carrier protein] <=> 3-Oxoacyl-[acyl-carrier protein] + CO2 + Acyl-carrier protein (R02768, EC 2.3.1.179). Catalysed by 3-oxoacyl-[acyl-carrier-protein] synthase II: OXSM.
  3-Oxoacyl-[acyl-carrier protein] <=> (3R)-3-Hydroxyacyl-[acyl-carrier protein]. (3R)-3-Hydroxyacyl-[acyl-carrier protein] + NADP+ <=> 3-Oxoacyl-[acyl-carrier protein] + NADPH + H+ (R02767, EC 1.1.1.-). Catalysed by carbonyl reductase 4 / 3-oxoacyl-[acyl-carrier protein] reductase beta subunit: CBR4.
  (3R)-3-Hydroxyacyl-[acyl-carrier protein] <=> trans-2,3-Dehydroacyl-[acyl-carrier protein]. (3R)-3-Hydroxyacyl-[acyl-carrier protein] <=> trans-2,3-Dehydroacyl-[acyl-carrier protein] + H2O (R10208, EC 4.2.1.-). Catalysed by 3-hydroxyacyl-thioester dehydratase, animal type: HTD2.
  trans-2,3-Dehydroacyl-[acyl-carrier protein] <=> Acyl-[acyl-carrier protein]. Acyl-[acyl-carrier protein] + NADP+ <=> trans-2,3-Dehydroacyl-[acyl-carrier protein] + NADPH + H+ (R01404, EC 1.3.1.-). Catalysed by fatty acid synthase, animal type: FASN; mitochondrial enoyl-[acyl-carrier protein] reductase / trans-2-enoyl-CoA reductase: MECR.
  Hexadecanoyl-[acp] + Malonyl-[acyl-carrier protein] => 3-Oxostearoyl-[acp]. Hexadecanoyl-[acp] + Malonyl-[acyl-carrier protein] <=> 3-Oxostearoyl-[acp] + Acyl-carrier protein + CO2 (R07762, EC 2.3.1.179). Catalysed by 3-oxoacyl-[acyl-carrier-protein] synthase II: OXSM.
  Octanoyl-[acp] => Octanoic acid. Octanoyl-[acp] + H2O <=> Acyl-carrier protein + Octanoic acid (R08157, EC 3.1.2.21). Catalysed by medium-chain acyl-[acyl-carrier-protein] hydrolase: OLAH (104358957).
  Decanoyl-[acp] => Decanoic acid. Decanoyl-[acp] + H2O <=> Acyl-carrier protein + Decanoic acid (R08158, EC 3.1.2.21). Catalysed by medium-chain acyl-[acyl-carrier-protein] hydrolase: OLAH.
  Dodecanoyl-[acyl-carrier protein] => Dodecanoic acid. Dodecanoyl-[acyl-carrier protein] + H2O <=> Acyl-carrier protein + Dodecanoic acid (R04014, EC 3.1.2.21). Catalysed by medium-chain acyl-[acyl-carrier-protein] hydrolase: OLAH.
  Tetradecanoyl-[acp] => Tetradecanoic acid. Tetradecanoyl-[acp] + H2O <=> Acyl-carrier protein + Tetradecanoic acid (R08159, EC 3.1.2.14). Catalysed by fatty acid synthase, animal type: FASN.
  Hexadecanoyl-[acp] => Hexadecanoic acid. Hexadecanoyl-[acp] + H2O <=> Acyl-carrier protein + Hexadecanoic acid (R01706, EC 2.3.1.85). Catalysed by fatty acid synthase, animal type: FASN.
  Malonyl-CoA + Acetyl-CoA => Long-chain fatty acid. Acetyl-CoA + n Malonyl-CoA + 2n NADPH + 2n H+ <=> Long-chain fatty acid + n CO2 + 2n NADP+ + (n+1) CoA + n H2O (R05188, EC 2.3.1.85). Catalysed by fatty acid synthase, animal type: FASN.
  Long-chain fatty acid => Long-chain acyl-CoA. ATP + Long-chain fatty acid + CoA <=> AMP + Diphosphate + Long-chain acyl-CoA (R00390, EC 6.2.1.3). Catalysed by long-chain-fatty-acid---CoA ligase: ACSL3, ACSL1, ACSL4, ACSL6, ACSL5; long-chain-fatty-acid---CoA ligase: ACSBG1, ACSBG2.
  Malonate => Malonyl-CoA. ATP + Malonate + CoA <=> AMP + Diphosphate + Malonyl-CoA (R12300, EC 6.2.1.76, 6.2.1.-). Catalysed by malonyl-CoA/methylmalonyl-CoA synthetase: ACSF3 (104357120).
  Long-chain acyl-[acyl-carrier protein] => Long-chain fatty acid. Long-chain acyl-[acyl-carrier protein] + H2O <=> Acyl-carrier protein + Long-chain fatty acid (R12329, EC 3.1.2.21). Catalysed by medium-chain acyl-[acyl-carrier-protein] hydrolase: OLAH.

[Other genes on the map]
  NDUFAB1 (122153978): acyl carrier protein, mitochondrial [K03955]
  122153985: acyl carrier protein, mitochondrial-like [K03955]

This pathway is Fatty acid biosynthesis - Tyto alba (Barn owl).
KEGG pathway tala00061
Class: Metabolism > Lipid metabolism

[Modules complete in this genome]
  beta-Oxidation, acyl-CoA synthesis (M00086)
  Fatty acid biosynthesis, initiation (M00082)
  Fatty acid biosynthesis, elongation (M00083)
